Glutamine biosynthesis in Geomonas paludis RG22

Genome GCF_023221575.1 (Thermodesulfobacteriota); 6 of 6 orthologous groups present.

- GdhA, Glutamate dehydrogenase (COG0334; EC 1.4.1.2;EC 1.4.1.4): M1B72_RS21210 (WP_183344550.1, 449 aa)
  L-glutamate + NAD(+) + H2O = 2-oxoglutarate + NH4(+) + NADH + H(+); L-glutamate + NADP(+) + H2O = 2-oxoglutarate + NH4(+) + NADPH + H(+)
- GlnA, Glutamine synthetase (COG0174; EC 6.3.1.2): M1B72_RS15495 (WP_183348026.1, 470 aa)
  L-glutamate + NH4(+) + ATP = L-glutamine + ADP + phosphate + H(+)
- GltB1, Glutamate synthase domain 1 (COG0067; EC 1.4.1.13): M1B72_RS14475 (WP_183348695.1, 1526 aa)
  2 L-glutamate + NADP(+) = L-glutamine + 2-oxoglutarate + NADPH + H(+)
- GltB2, Glutamate synthase domain 2 (COG0069; EC 1.4.1.13): M1B72_RS14475 (WP_183348695.1, 1526 aa)
  2 L-glutamate + NADP(+) = L-glutamine + 2-oxoglutarate + NADPH + H(+)
- GltB3, Glutamate synthase domain 3 (COG0070; EC 1.4.1.13): M1B72_RS14475 (WP_183348695.1, 1526 aa)
  2 L-glutamate + NADP(+) = L-glutamine + 2-oxoglutarate + NADPH + H(+)
- GltD, NADPH-dependent glutamate synthase small chain (COG0493; EC 1.4.1.13): M1B72_RS00045 (WP_183344144.1, 469 aa), M1B72_RS14480 (WP_183348697.1, 493 aa), M1B72_RS17810 (WP_183345887.1, 767 aa), M1B72_RS18395 (WP_248646695.1, 670 aa)
  2 L-glutamate + NADP(+) = L-glutamine + 2-oxoglutarate + NADPH + H(+)
